indole-3-acetate biosynthesis II in Fucus serratus
Subsystem of 16bestgem Fucus serratus MALE, a genome-scale metabolic model of Fucus serratus. It holds 5 reactions and 24 genes.

1. L-Tryptophan decarboxy-lyase (AROMATIC-L-AMINO-ACID-DECARBOXYLASE-RXN)
   L-tryptophan + H+ -> tryptamine + CO2  (cytosol)
   Genes: (F_serratus_M_contig1966_5746_1) or (F_serratus_M_contig292_9453_1 and F_serratus_M_contig2212_6903_1) or (F_serratus_M_contig292_9453_1) or (F_serratus_M_contig2212_6903_1) or (F_serratus_M_contig1331_2475_1) or (F_serratus_M_contig297_9587_1 and F_serratus_M_contig1331_2475_1) or (F_serratus_M_contig297_9587_1) or (F_serratus_M_contig102_265_1)

2. 3-Indoleacetonitrile aminohydrolase (RXN-1404)
   2 H2O + (indol-3-yl)acetonitrile -> (indol-3-yl)acetate + ammonium  (cytosol)
   Genes: (F_serratus_M_contig517_15141_1) or (F_serratus_M_contig1369_2691_1)

3. Indole-3-acetamide amidohydrolase (RXNN-404)
   (indol-3-yl)acetamide + H2O -> (indol-3-yl)acetate + ammonium  (cytosol)
   Genes: (F_serratus_M_contig80_19402_1) or (F_serratus_M_contig431_13240_1) or (F_serratus_M_contig2612_8409_1 and F_serratus_M_contig2612_8410_1 and F_serratus_M_contig1548_3707_1) or (F_serratus_M_contig7_18131_1)

4. L-Tryptophan:2-oxoglutarate aminotransferase (TRYPTOPHAN-AMINOTRANSFERASE-RXN)
   L-tryptophan + 2-oxoglutarate <-> (indol-3-yl)pyruvate + L-glutamate  (cytosol)
   Genes: (F_serratus_M_contig198_5806_1) or (F_serratus_M_contig1123_1133_1) or (F_serratus_M_contig1063_632_1) or (F_serratus_M_contig1286_2109_1) or (F_serratus_M_contig30_9735_1 and F_serratus_M_contig1063_632_1) or (F_serratus_M_contig30_9736_1 and F_serratus_M_contig30_9737_1 and F_serratus_M_contig30_9733_1 and F_serratus_M_contig30_9734_1)

5. indole-3-pyruvate monooxygenase (RXNDQC-2)
   dioxygen + H+ + (indol-3-yl)pyruvate + NADPH -> (indol-3-yl)acetate + CO2 + NADP+ + H2O  (cytosol)
   Genes: F_serratus_M_contig9_20343_1